Protein modification > phosphorylation > CMGC protein kinase superfamily > CK-II protein kinase heterodimer > regulatory subunit beta
Trifolium pratense, MapMan bin assignment (PLAZA 5.0)

Identifier: 18.4.3.9.2
Parent bin: Protein modification > phosphorylation > CMGC protein kinase superfamily > CK-II protein kinase heterodimer

Genes assigned to this bin (4):
- TPR.G22927
- TPR.G22968
- TPR.G25740
- TPR.G32148
